# Burkholderia vietnamiensis FDAARGOS_239

Carbohydrate-active enzymes of this genome, by CAZy family (locus or protein name [GenBank protein]).
Taxonomy ID: 60552
Lineage: cellular organisms; Bacteria; Pseudomonadati; Pseudomonadota; Betaproteobacteria; Burkholderiales; Burkholderiaceae; Burkholderia; Burkholderia cepacia complex
Glycoside Hydrolases (GH) in 39 proteins; GlycosylTransferases (GT) in 70 proteins; Carbohydrate Esterases (CE) in 5 proteins; Carbohydrate-Binding Modules (CBM) in 9 proteins

GH2 (1): A8H33_01240 [AVR13732.1]
GH3 (2): A8H33_16730 [AVR15127.1]; A8H33_01170 [AVR13728.1]
GH13 (2): A8H33_14105 (TreS) [AVR14959.1]; A8H33_14080 (TreY) [AVR14591.1]
GH15 (2): A8H33_26140 [AVR16786.1]; A8H33_14220 [AVR14614.1]
GH20 (1): A8H33_23665 [AVR16350.1]
GH23 (4): A8H33_17725 [AVR15299.1]; A8H33_22655 [AVR16170.1]; A8H33_05490 [AVR12937.1]; A8H33_28585 [AVR17199.1]
GH23+CBM50+CBM50 (1): A8H33_31785 [AVR17731.1]
GH28 (1): A8H33_07480 [AVR13275.1]
GH32 (1): A8H33_01515 [AVR12251.1]
GH37 (1): A8H33_04345 (TreA) [AVR12735.1]
GH42 (1): A8H33_07350 [AVR13253.1]
GH68 (1): A8H33_01520 [AVR12252.1]
GH73 (1): A8H33_22740 (FlgJ) [AVR16186.1]
GH77 (1): A8H33_14085 (MalQ) [AVR14592.1]
GH87 (2): A8H33_05000 [AVR12850.1]; A8H33_01215 [AVR12195.1]
GH102 (1): A8H33_19600 [AVR17778.1]
GH103 (1): A8H33_17165 (MltB) [AVR15205.1]
GH163 (1): A8H33_13155 [AVR14431.1]
GH171 (1): A8H33_10750 [AVR14898.1]
GH176 (1): A8H33_04760 [AVR12809.1]
GHnc (6): A8H33_13965 [AVR14571.1]; A8H33_31480 [AVR17682.1]; A8H33_04220 [AVR12718.1]; A8H33_21675 (fragment) [AVR16000.1]; A8H33_10190 [AVR13926.1]; A8H33_28455 (MltG) [AVR17175.1]
GHnc+GH13 (1): A8H33_14110 [AVR14596.1]
GT2 (19): A8H33_11930 [AVR14243.1]; A8H33_13150 [AVR14430.1]; A8H33_17960 [AVR15340.1]; A8H33_13580 [AVR14507.1]; A8H33_14825 [AVR14711.1]; A8H33_17995 [AVR15346.1]; A8H33_26230 [AVR16801.1]; A8H33_09355 [AVR13601.1]; A8H33_18035 [AVR15354.1]; A8H33_13555 [AVR14502.1]; A8H33_11865 [AVR14232.1]; A8H33_26225 [AVR16800.1]; A8H33_00645 (PgaC) [AVR12095.1]; A8H33_13140 [AVR14428.1]; A8H33_06805 [AVR13157.1]; A8H33_23980 [AVR16404.1]; A8H33_11700 [AVR14203.1]; A8H33_28720 [AVR17224.1]; A8H33_31405 [AVR17936.1]
GT4 (18): A8H33_11905 [AVR14239.1]; A8H33_21120 [AVR15902.1]; A8H33_01185 [AVR12190.1]; A8H33_16590 [AVR15105.1]; A8H33_09370 [AVR13604.1]; A8H33_26425 [AVR16838.1]; A8H33_18025 [AVR15352.1]; A8H33_28495 [AVR17182.1]; A8H33_17965 [AVR15341.1]; A8H33_01230 [AVR12197.1]; A8H33_11940 (fragment) [AVR14920.1]; A8H33_11925 [AVR14242.1]; A8H33_13600 [AVR14509.1]; A8H33_09375 [AVR13882.1]; A8H33_13565 [AVR14504.1]; A8H33_15300 [AVR14785.1]; A8H33_01280 [AVR12204.1]; A8H33_13145 [AVR14429.1]
GT4+GT4 (1): A8H33_00095 [AVR12002.1]
GT9 (6): A8H33_26205 [AVR16797.1]; A8H33_13560 [AVR14503.1]; A8H33_17945 (WaaC) [AVR15337.1]; A8H33_17550 (WaaC) [AVR15267.1]; A8H33_26210 [AVR16798.1]; A8H33_24665 (WaaF) [AVR16526.1]
GT19 (1): A8H33_27905 [AVR17078.1]
GT20 (3): A8H33_16600 (OtsA) [AVR15107.1]; A8H33_02550 (OtsA) [AVR12427.1]; A8H33_25905 (OtsA) [AVR16745.1]
GT21 (2): A8H33_16540 [AVR15096.1]; A8H33_01000 [AVR12159.1]
GT25 (1): A8H33_10505 [AVR13989.1]
GT28 (1): A8H33_19465 (MurG) [AVR15613.1]
GT30 (1): A8H33_17935 [AVR15335.1]
GT32 (1): A8H33_21200 (fragment) [AVR15918.1]
GT41 (3): A8H33_21175 [AVR15913.1]; A8H33_21170 [AVR15912.1]; A8H33_21180 [AVR15914.1]
GT51 (6): A8H33_05780 [AVR12986.1]; A8H33_19180 (MtgA) [AVR15561.1]; A8H33_20385 [AVR15776.1]; A8H33_28110 [AVR17115.1]; A8H33_01820 [AVR12300.1]; A8H33_02945 (PbpC) [AVR12497.1]
GT83 (1): A8H33_28735 [AVR17227.1]
GT104 (1): A8H33_16715 (EarP) [AVR15124.1]
GT119 (2): A8H33_19470 (FtsW) [AVR15614.1]; A8H33_22230 [AVR16090.1]
GT121 (1): A8H33_26220 [AVR16799.1]
GTnc (2): A8H33_09360 [AVR13602.1]; A8H33_13160 [AVR14432.1]
CE4 (2): A8H33_28035 (PuuE) [AVR17103.1]; A8H33_23935 [AVR16397.1]
CE4+GH153 (1): A8H33_00650 (PgaB) [AVR12096.1]
CE9 (1): A8H33_23645 (NagA) [AVR16346.1]
CE11 (1): A8H33_19425 [AVR15606.1]
CBM48+GH13 (3): A8H33_14100 [AVR14595.1]; A8H33_14095 (GlgX) [AVR14594.1]; A8H33_14090 (TreZ) [AVR14593.1]
CBM50 (5): A8H33_28520 [AVR17187.1]; A8H33_28925 [AVR17260.1]; A8H33_09735 [AVR13665.1]; A8H33_03140 [AVR12533.1]; A8H33_31635 [AVR17704.1]